Organism: Davidia involucrata
Source: MapMan bin assignment (PLAZA 5.0)

Component psRPS1 (2):
Dinv44245, Dinv15126

Component psRPS10 (2):
Dinv10318, Dinv40842

Component psRPS13 or mtRPS13 (1):
Dinv27376

Component psRPS17 (1):
Dinv38021

Component psRPS20 (2):
Dinv14938 Dinv20203

Component psRPS21 or mtRPS21 (2):
Dinv33347, Dinv38468

Component psPSRP2 (3):
Dinv43909, Dinv43474, Dinv00377

Component psPSRP3 (2):
Dinv21111, Dinv33936

Component psPSRP4 (1):
Dinv34405

Component psRPS5 (2):
Dinv40577, Dinv17326

Component psRPS6 (2):
Dinv37500, Dinv38813

Component psRPS9 (1):
Dinv39370

MapMan bin: Protein biosynthesis > organelle machinery > plastidial ribosome > small ribosomal subunit proteome
Identifier: 17.7.2.2
Parent bin: Protein biosynthesis > organelle machinery > plastidial ribosome
Child terms with annotated genes: Protein biosynthesis > organelle machinery > plastidial ribosome > small ribosomal subunit proteome > component psRPS1 (2); Protein biosynthesis > organelle machinery > plastidial ribosome > small ribosomal subunit proteome > component psRPS10 (2); Protein biosynthesis > organelle machinery > plastidial ribosome > small ribosomal subunit proteome > component psRPS13 or mtRPS13 (1); Protein biosynthesis > organelle machinery > plastidial ribosome > small ribosomal subunit proteome > component psRPS17 (1); Protein biosynthesis > organelle machinery > plastidial ribosome > small ribosomal subunit proteome > component psRPS20 (2); Protein biosynthesis > organelle machinery > plastidial ribosome > small ribosomal subunit proteome > component psRPS21 or mtRPS21 (2); Protein biosynthesis > organelle machinery > plastidial ribosome > small ribosomal subunit proteome > component psPSRP2 (3); Protein biosynthesis > organelle machinery > plastidial ribosome > small ribosomal subunit proteome > component psPSRP3 (2); Protein biosynthesis > organelle machinery > plastidial ribosome > small ribosomal subunit proteome > component psPSRP4 (1); Protein biosynthesis > organelle machinery > plastidial ribosome > small ribosomal subunit proteome > component psRPS5 (2); Protein biosynthesis > organelle machinery > plastidial ribosome > small ribosomal subunit proteome > component psRPS6 (2); Protein biosynthesis > organelle machinery > plastidial ribosome > small ribosomal subunit proteome > component psRPS9 (1)
